EMBL GEMs Singulisphaera acidiphila DSM 18658: Histidine metabolism
Organism: Singulisphaera acidiphila DSM 18658
11 reactions and 12 genes.
The model file names no subsystems; reactions are grouped by the subsystem or pathway that their identifiers have in BiGG, VMH, KEGG or MetaCyc, so a group may be only a fragment of its pathway.

1. Allantoate amidinohydrolase  reversible (ALLTAHr), EC 3.5.3.4
   Allantoate + H2O <-> (-)-Ureidoglycolate + Urea  (cytosol)

2. Phosphoribosylpyrophosphate synthetase (PRPPS), EC 2.7.6.1
   ATP + Alpha-D-Ribose 5-phosphate <-> AMP + H+ + 5-Phospho-alpha-D-ribose 1-diphosphate  (cytosol)
   Genes: WP_015246484.1

3. ATP phosphoribosyltransferase (ATPPRT), EC 2.4.2.17
   ATP + 5-Phospho-alpha-D-ribose 1-diphosphate -> Diphosphate + 1-(5-Phosphoribosyl)-ATP  (cytosol)
   Genes: WP_015244447.1

4. Phosphoribosyl-ATP pyrophosphatase (PRATPP), EC 3.6.1.31
   H2O + 1-(5-Phosphoribosyl)-ATP -> H+ + Diphosphate + 1-(5-Phosphoribosyl)-AMP  (cytosol)
   Genes: WP_015248413.1

5. Phosphoribosyl-AMP cyclohydrolase (PRAMPC), EC 3.5.4.19
   H2O + 1-(5-Phosphoribosyl)-AMP -> 1-(5-Phosphoribosyl)-5-[(5-phosphoribosylamino)methylideneamino]imidazole-4-carboxamide  (cytosol)
   Genes: WP_020467027.1

6. 1-(5-phosphoribosyl)-5-[(5-phosphoribosylamino)methylideneamino)imidazole-4-carboxamide isomerase (PRMICI), EC 5.3.1.16
   1-(5-Phosphoribosyl)-5-[(5-phosphoribosylamino)methylideneamino]imidazole-4-carboxamide <-> 5-[(5-phospho-1-deoxyribulos-1-ylamino)methylideneamino]-1-(5-phosphoribosyl)imidazole-4-carboxamide  (cytosol)
   Genes: WP_015244783.1 or WP_015246093.1

7. Imidazole-glycerol-3-phosphate synthase (IG3PS), EC 4.1.3.-
   L-Glutamine + 5-[(5-phospho-1-deoxyribulos-1-ylamino)methylideneamino]-1-(5-phosphoribosyl)imidazole-4-carboxamide -> 5-Amino-1-(5-Phospho-D-ribosyl)imidazole-4-carboxamide + D-erythro-1-(Imidazol-4-yl)glycerol 3-phosphate + L-Glutamate + H+  (cytosol)
   Genes: WP_015246092.1 or WP_015248505.1 or (WP_015246092.1 and WP_015248505.1)

8. Imidazoleglycerol-phosphate dehydratase (IGPDH), EC 4.2.1.19
   D-erythro-1-(Imidazol-4-yl)glycerol 3-phosphate -> H2O + 3-(Imidazol-4-yl)-2-oxopropyl phosphate  (cytosol)
   Genes: WP_015244721.1

9. Histidinol-phosphate transaminase (HSTPT), EC 2.6.1.9
   L-Glutamate + 3-(Imidazol-4-yl)-2-oxopropyl phosphate -> 2-Oxoglutarate + L-Histidinol phosphate  (cytosol)
   Genes: WP_015244719.1

10. Histidinol-phosphatase (HISTP), EC 3.1.3.15
   H2O + L-Histidinol phosphate -> L-Histidinol + Phosphate  (cytosol)
   Genes: WP_020466150.1

11. Histidinol dehydrogenase (HISTD), EC 1.1.1.23
   H2O + L-Histidinol + 2 NAD+ -> 3 H+ + L-Histidine + 2 NADH  (cytosol)
   Genes: WP_015244717.1

Genes: WP_015244447.1, WP_015244717.1, WP_020466150.1, WP_015244719.1, WP_015246092.1, WP_015248505.1, WP_015244721.1, WP_020467027.1, WP_015248413.1, WP_015244783.1, WP_015246093.1, WP_015246484.1